Alpha-ribazole biosynthesis in Vibrio thalassae

Class: Nucleoside biosynthesis. Proteins placed by automatic annotation (unreviewed entries).

Sub-pathway: alpha-ribazole from 5,6-dimethylbenzimidazole
Step 1 of 2: nicotinate-nucleotide--dimethylbenzimidazole phosphoribosyltransferase (EC 2.4.2.21). Genes: cobT (VTH8203_01226, A0A240EGG4)
  5,6-dimethylbenzimidazole + nicotinate beta-D-ribonucleotide = alpha-ribazole 5'-phosphate + nicotinate + H(+) [RHEA:11196]
